Metabacillus halosaccharovorans Hao 2024
========================================

Carbohydrate-active enzymes of this genome, by CAZy family (locus or protein name [GenBank protein]).
Taxonomy ID: 930124
Lineage: cellular organisms; Bacteria; Bacillati; Bacillota; Bacilli; Caryophanales; Bacillaceae; Metabacillus
Glycoside Hydrolases (GH) in 110 proteins; GlycosylTransferases (GT) in 45 proteins; Polysaccharide Lyases (PL) in 5 proteins; Carbohydrate Esterases (CE) in 14 proteins; Carbohydrate-Binding Modules (CBM) in 41 proteins

GH1 (4): AB3Z07_22140 (AscB) [XDK58262.1]; AB3Z07_25955 (BglA) [XDK58993.1]; AB3Z07_14310 [XDK56811.1]; AB3Z07_22680 [XDK58365.1]
GH2 (6): AB3Z07_06360 [XDK60170.1]; AB3Z07_06365 [XDK60171.1]; AB3Z07_06470 [XDK60191.1]; AB3Z07_06450 [XDK60187.1]; AB3Z07_05670 [XDK60042.1]; AB3Z07_22785 (UidA) [XDK58384.1]
GH2+CBM6 (1): AB3Z07_11350 [XDK61074.1]
GH3 (1): AB3Z07_07075 [XDK60304.1]
GH3+CBM6 (1): AB3Z07_03225 [XDK59584.1]
GH4 (6): AB3Z07_01475 [XDK59286.1]; AB3Z07_11020 [XDK61009.1]; AB3Z07_05690 [XDK60046.1]; AB3Z07_08180 [XDK60491.1]; AB3Z07_14825 [XDK56911.1]; AB3Z07_05965 [XDK60097.1]
GH5+CBM46 (1): AB3Z07_23500 [XDK58520.1]
GH8 (1): AB3Z07_06060 [XDK60115.1]
GH10 (3): AB3Z07_12895 [XDK61361.1]; AB3Z07_12170 [XDK61223.1]; AB3Z07_06045 [XDK60112.1]
GH13 (5): AB3Z07_04465 [XDK59819.1]; AB3Z07_25730 (TreC) [XDK58948.1]; AB3Z07_02095 [XDK59393.1]; AB3Z07_03875 (AmyS) [XDK61416.1]; AB3Z07_14680 [XDK56883.1]
GH18 (1): AB3Z07_11080 [XDK61020.1]
GH18+CE4+GT2 (1): AB3Z07_26020 [XDK59006.1]
GH23 (1): AB3Z07_04740 [XDK61426.1]
GH28 (1): AB3Z07_20500 [XDK57957.1]
GH30 (2): AB3Z07_07310 [XDK60348.1]; AB3Z07_06460 [XDK60189.1]
GH31 (4): AB3Z07_03345 [XDK59606.1]; AB3Z07_06720 [XDK60238.1]; AB3Z07_22240 (YicI) [XDK58281.1]; AB3Z07_24905 [XDK58790.1]
GH32 (5): AB3Z07_24585 [XDK58727.1]; AB3Z07_23805 [XDK58577.1]; AB3Z07_02085 [XDK59391.1]; AB3Z07_22895 [XDK58405.1]; AB3Z07_20580 [XDK57971.1]
GH36 (2): AB3Z07_05665 [XDK60041.1]; AB3Z07_22900 [XDK58406.1]
GH39 (1): AB3Z07_05795 [XDK60065.1]
GH42 (4): AB3Z07_07305 [XDK60347.1]; AB3Z07_02125 [XDK61404.1]; AB3Z07_03235 [XDK59586.1]; AB3Z07_07200 [XDK60328.1]
GH43 (9): AB3Z07_06475 [XDK60192.1]; AB3Z07_06395 [XDK60177.1]; AB3Z07_06455 [XDK60188.1]; AB3Z07_08115 [XDK60478.1]; AB3Z07_08100 [XDK60475.1]; AB3Z07_26015 [XDK59005.1]; AB3Z07_24785 [XDK61610.1]; AB3Z07_25835 [XDK58969.1]; AB3Z07_06145 [XDK60129.1]
GH43+CBM6 (1): AB3Z07_14570 [XDK56861.1]
GH43+CBM6+CBM6+CBM6+CBM6+CBM66 (1): AB3Z07_06390 [XDK60176.1]
GH43+CBM91 (5): AB3Z07_20510 [XDK57959.1]; AB3Z07_06050 [XDK60113.1]; AB3Z07_06010 [XDK60105.1]; AB3Z07_13295 [XDK56630.1]; AB3Z07_06055 [XDK60114.1]
GH43+GH43 (1): AB3Z07_05745 [XDK60057.1]
GH51 (2): AB3Z07_08105 [XDK60476.1]; AB3Z07_07780 [XDK60439.1]
GH52 (1): AB3Z07_08230 [XDK60500.1]
GH59 (1): AB3Z07_07005 [XDK60291.1]
GH66 (1): AB3Z07_03355 [XDK59608.1]
GH67 (1): AB3Z07_11305 [XDK61065.1]
GH68 (1): AB3Z07_23810 [XDK58578.1]
GH76 (1): AB3Z07_12695 [XDK61321.1]
GH78 (3): AB3Z07_14390 [XDK56827.1]; AB3Z07_13290 [XDK56629.1]; AB3Z07_05570 [XDK60023.1]
GH88 (1): AB3Z07_07030 [XDK60296.1]
GH92+CBM32 (1): AB3Z07_14575 [XDK56862.1]
GH95 (1): AB3Z07_03230 [XDK59585.1]
GH105 (5): AB3Z07_07190 [XDK60326.1]; AB3Z07_20505 [XDK57958.1]; AB3Z07_06260 [XDK60152.1]; AB3Z07_14840 [XDK56914.1]; AB3Z07_06855 [XDK60261.1]
GH115 (1): AB3Z07_15300 [XDK57001.1]
GH121 (1): AB3Z07_25030 [XDK58815.1]
GH125 (1): AB3Z07_12745 [XDK61331.1]
GH127 (1): AB3Z07_25050 [XDK61611.1]
GH130 (1): AB3Z07_05950 [XDK60094.1]
GH142 (1): AB3Z07_23035 (fragment) [XDK58432.1]
GH146 (1): AB3Z07_20415 [XDK57941.1]
GH154 (1): AB3Z07_07045 [XDK60299.1]
GHnc (4): AB3Z07_27380 [XDK62020.1]; AB3Z07_21170 [XDK58081.1]; AB3Z07_17765 [XDK61552.1]; AB3Z07_01440 [XDK59279.1]
GT1 (1): AB3Z07_14355 [XDK56820.1]
GT2 (13): AB3Z07_17760 [XDK57461.1]; AB3Z07_11190 [XDK61042.1]; AB3Z07_24470 [XDK58704.1]; AB3Z07_17785 [XDK57465.1]; AB3Z07_25465 [XDK58898.1]; AB3Z07_20810 [XDK61579.1]; AB3Z07_24250 [XDK58660.1]; AB3Z07_24500 [XDK58710.1]; AB3Z07_01615 [XDK59306.1]; AB3Z07_24475 [XDK58705.1]; AB3Z07_06650 [XDK60224.1]; AB3Z07_24150 [XDK58643.1]; AB3Z07_17825 [XDK57473.1]
GT4 (13): AB3Z07_17835 [XDK57475.1]; AB3Z07_24275 [XDK58665.1]; AB3Z07_17775 [XDK57463.1]; AB3Z07_06765 [XDK60246.1]; AB3Z07_18030 [XDK57511.1]; AB3Z07_24505 [XDK58711.1]; AB3Z07_16480 (BshA) [XDK57219.1]; AB3Z07_17790 [XDK57466.1]; AB3Z07_17770 [XDK57462.1]; AB3Z07_24245 [XDK58659.1]; AB3Z07_17840 [XDK57476.1]; AB3Z07_06745 [XDK60243.1]; AB3Z07_19895 [XDK57866.1]
GT5 (1): AB3Z07_20090 (GlgA) [XDK57904.1]
GT28 (2): AB3Z07_16140 [XDK57155.1]; AB3Z07_09890 (MurG) [XDK60800.1]
GT32 (1): AB3Z07_17795 [XDK57467.1]
GT35 (1): AB3Z07_20085 [XDK57903.1]
GT51 (6): AB3Z07_12125 [XDK61506.1]; AB3Z07_16415 [XDK57207.1]; AB3Z07_20925 [XDK58036.1]; AB3Z07_25375 [XDK58883.1]; AB3Z07_04200 [XDK59767.1]; AB3Z07_19570 [XDK57802.1]
GT101 (1): AB3Z07_17755 [XDK57460.1]
GT119 (3): AB3Z07_04775 [XDK59876.1]; AB3Z07_09670 [XDK60764.1]; AB3Z07_09885 (SpovE) [XDK60799.1]
GT122 (1): AB3Z07_17820 [XDK57472.1]
GTnc (1): AB3Z07_11170 [XDK61038.1]
PL11 (2): AB3Z07_07205 [XDK60329.1]; AB3Z07_07210 [XDK61448.1]
PL33 (1): AB3Z07_07050 [XDK60300.1]
CE4 (5): AB3Z07_14820 [XDK56910.1]; AB3Z07_10630 [XDK60934.1]; AB3Z07_00955 (PdaB) [XDK59217.1]; AB3Z07_23025 [XDK58430.1]; AB3Z07_02515 (PdaA) [XDK61407.1]
CE8 (1): AB3Z07_20490 [XDK57955.1]
CE9 (1): AB3Z07_04280 (NagA) [XDK59783.1]
CE12 (3): AB3Z07_07195 [XDK60327.1]; AB3Z07_11095 [XDK61023.1]; AB3Z07_20545 [XDK57965.1]
CE12+PL11 (1): AB3Z07_08135 [XDK60482.1]
CE14 (1): AB3Z07_16485 (Bshb1) [XDK57220.1]
CBM34+GH13 (1): AB3Z07_04460 [XDK59818.1]
CBM35+GH26 (1): AB3Z07_05660 [XDK60040.1]
CBM35+GH76 (1): AB3Z07_12720 [XDK61326.1]
CBM35+PL10+CE8 (1): AB3Z07_22865 (PelA) [XDK58399.1]
CBM41+CBM48+GH13+CBM41+GH13 (1): AB3Z07_08665 (PulA) [XDK60579.1]
CBM41+GH13 (1): AB3Z07_23110 [XDK58444.1]
CBM48+GH13 (1): AB3Z07_20105 (GlgB) [XDK57907.1]
CBM50 (7): AB3Z07_09125 [XDK60662.1]; AB3Z07_08930 [XDK60629.1]; AB3Z07_15670 [XDK57066.1]; AB3Z07_18925 (SpoviD) [XDK57681.1]; AB3Z07_12240 [XDK61234.1]; AB3Z07_16780 [XDK57278.1]; AB3Z07_18715 (SafA) [XDK57641.1]
CBM50+CBM50 (2): AB3Z07_16805 [XDK57283.1]; AB3Z07_20440 [XDK57946.1]
CBM50+CBM50+CBM50 (3): AB3Z07_12050 [XDK61203.1]; AB3Z07_20635 [XDK57981.1]; AB3Z07_15805 [XDK57092.1]
CBM50+CBM50+CBM50+CBM50+CBM50 (1): AB3Z07_13035 [XDK56582.1]
CBM50+CBM50+GH18 (1): AB3Z07_00115 [XDK59078.1]
CBM61+GH27+CBM35 (1): AB3Z07_03360 [XDK59609.1]
CBM61+GH53+CBM61 (1): AB3Z07_02130 [XDK59399.1]
CBM66+CBM66+CBM66+GH32+CBM13 (1): AB3Z07_20570 [XDK57970.1]
CBM68+CBM48+GH13 (1): AB3Z07_19735 (PulA) [XDK57834.1]